# RNA biosynthesis > transcriptional regulation > transcription factor (TUB)

Organism: Lotus japonicus
Source: MapMan bin assignment (PLAZA 5.0)

Genes assigned to this bin (11):
- Lj5g0003802
- Lj5g0025725
- Lj2g0024370
- Lj3g0009177
- Lj5g0020063
- Lj3g0003629
- Lj6g0008295
- Lj4g0015246
- LjContig00389g0020886
- Lj5g0025018
- Lj2g0009447

Identifier: 15.5.21
Parent bin: RNA biosynthesis > transcriptional regulation
